MapMan bin: Protein modification > glycosylation > N-linked glycosylation > oligosaccharyl transferase (OST) complex > component STT3
Species: Phyllostachys edulis
Database: MapMan bin assignment (PLAZA 5.0)
Identifier: 18.1.1.5.7
Parent bin: Protein modification > glycosylation > N-linked glycosylation > oligosaccharyl transferase (OST) complex

Genes assigned to this bin (5):
PH02Gene15119, PH02Gene38305, PH02Gene13773, PH02Gene08009, PH02Gene00323
